MapMan bin: Lipid metabolism > lipid degradation > fatty acid degradation > glyoxylate cycle > aconitase
Species: Setaria viridis
Database: MapMan bin assignment (PLAZA 5.0)
Identifier: 5.7.3.6.2
Parent bin: Lipid metabolism > lipid degradation > fatty acid degradation > glyoxylate cycle

Genes assigned to this bin (3):
- LOC117838259 (putative aconitate hydratase, cytoplasmic)
- Sevir.2G341466
- LOC117860513 (putative aconitate hydratase, cytoplasmic)
